# Homologous recombination - Curtobacterium aetherium
KEGG pathway cuf03440
Organism: Curtobacterium aetherium (Prokaryotes > Bacteria > Actinomycetota > Curtobacterium)
The steps and any description are KEGG's general ones. This genome's genes are matched to them by orthology.
Only part of this genome's gene assignments is listed here.
Class: Genetic Information Processing > Replication and repair

Genes
- ruvC (KM842_05305): crossover junction endodeoxyribonuclease RuvC [K01159; EC 3.1.21.10]
- dnaB (KM842_13485): replicative DNA helicase [K02314; EC 5.6.2.3]
- dnaG (KM842_06345): DNA primase [K02316; EC 2.7.7.101]
- polA (KM842_04725): DNA polymerase I [K02335; EC 2.7.7.7]
- dnaE (KM842_06695): DNA polymerase III subunit alpha [K02337; EC 2.7.7.7]
- dnaN (KM842_13350): DNA polymerase III subunit beta [K02338; EC 2.7.7.7]
- KM842_09120: DNA polymerase III subunit epsilon [K02342; EC 2.7.7.7]
- ruvA (KM842_05300): Holliday junction branch migration protein RuvA [K03550]
- ruvB (KM842_05295): holliday junction DNA helicase RuvB [K03551; EC 5.6.2.4]
- recA (KM842_07725): recombination protein RecA [K03553]
- recO (KM842_06390): DNA repair protein RecO (recombination protein O) [K03584]
- recF (KM842_13340): DNA replication and repair protein RecF [K03629]
- recN (KM842_00055): DNA repair protein RecN (Recombination protein N) [K03631]
- KM842_14865: UvrD-helicase domain-containing protein [K03657; EC 5.6.2.4]
